# Predicted complex DDX49-PAGE1
Organism: Homo sapiens
Complex Portal accession: CPX-12692

Components:
- PAGE1 (P antigen family member 1, UniProt O75459)
- DDX49 (Probable ATP-dependent RNA helicase DDX49, UniProt Q9Y6V7)

hu.MAP: huMAP3_03813.1
Evidence: machine learning method evidence used in automatic assertion (ECO:0008004)